Glycine, serine and threonine metabolism in Pasteurella dagmatis
Subsystem of 754.3 (emmamglass/PATHGENN), a genome-scale metabolic model of Pasteurella dagmatis. It holds 20 reactions and 23 genes.
The model file names no subsystems; reactions are grouped by the subsystem or pathway that their identifiers have in BiGG, VMH, KEGG or MetaCyc, so a group may be only a fragment of its pathway.
Gene identifiers with a prefix, such as ocd:FHY55_04750, appear to be sequence matches in KEGG and can belong to other species.

1. Creatine amidinohydrolase, EC 3.5.3.3
   Creatine + H2O → Urea + Sarcosine  (cytosol)
   Genes: ocd:FHY55_04750

2. Phosphoglycerate Dehydrogenase, EC 1.1.1.95
   3-Phosphoglycerate + NAD ⇌ 3-Phosphonooxypyruvate + NADH + H+  (cytosol)
   Genes: pdag:4362423_01463

3. 3Php Transaminase, EC 2.6.1.52
   phosphoserine + 2-Oxoglutarate ⇌ L-Glutamate + 3-Phosphonooxypyruvate  (cytosol)
   Genes: pdag:4362423_01127

4. Homoserine Dehydrogenase, EC 1.1.1.3
   L-Homoserine + NAD ⇌ L-Aspartate4-semialdehyde + NADH + H+  (cytosol)
   Genes: pdag:4362423_00420

5. Homoserine Dehydrogenase, EC 1.1.1.3
   NADP + L-Homoserine ⇌ NADPH + H+ + L-Aspartate4-semialdehyde  (cytosol)
   Genes: pdag:4362423_00420

6. Aspartate-Semialdehyde Dehydrogenase, EC 1.2.1.11
   NADPH + H+ + 4-Phospho-L-aspartate ⇌ NADP + Phosphate + L-Aspartate4-semialdehyde  (cytosol)
   Genes: pdag:4362423_01659 or kci:CKCE_0405 or vhr:AL538_04840

7. Aspartate Kinase, EC 2.7.2.4
   ATP + L-Aspartate ⇌ 4-Phospho-L-aspartate + ADP  (cytosol)
   Genes: pdag:4362423_00420 or pdag:4362423_01292

8. D-Glycerate Dehydrogenase, EC 1.1.1.26, 1.1.1.29, 1.1.1.81
   NAD + Glycerate ⇌ Hydroxypyruvate + NADH + H+  (cytosol)
   Genes: pdag:4362423_00913

9. L-O-Phosphoserine phosphohydrolase, EC 3.1.3.3
   H2O + phosphoserine → Phosphate + L-Serine  (cytosol)
   Genes: pdag:4362423_01436 or phx:KGNDJEFE_01310

10. Cdp-Diacylglycerol:L-Serine 3-Phosphatidyltransferase, EC 2.7.8.8
   L-Serine + CDP-diacylglycerol ⇌ ps_BS + CMP + H+  (cytosol)
   Genes: pdag:4362423_02007

11. L-Serine Ammonia-Lyase, EC 4.2.1.13, 4.3.1.17, 4.3.1.19
   L-Serine → NH3 + Pyruvate  (cytosol)
   Genes: pdag:4362423_01331 or pdag:4362423_01668

12. Tryptophan Synthase, EC 4.2.1.20
   L-Serine + Indoleglycerol phosphate ⇌ H2O + L-Tryptophan + Glyceraldehyde3-phosphate  (cytosol)
   Genes: pdag:4362423_00810 or pdag:4362423_00811

13. 5,10-Methylenetetrahydrofolate:glycine hydroxymethyltransferase, EC 2.1.2.1
   L-Serine + Tetrahydrofolate ⇌ H2O + Glycine + 5-10-Methylenetetrahydrofolate  (cytosol)
   Genes: pdag:4362423_00430

14. S-Aminomethyldihydrolipoylprotein:(6S)-Tetrahydrofolate Aminomethyltransferase (Ammonia-Forming), EC 2.1.2.10
   S-Aminomethyldihydrolipoylprotein + Tetrahydrofolate ⇌ NH3 + 5-10-Methylenetetrahydrofolate + Dihydrolipolprotein  (cytosol)
   Genes: msd:MYSTI_06963

15. dihydrolipoylprotein:NAD+ oxidoreductase, EC 1.8.1.4
   Dihydrolipolprotein + NAD ⇌ Lipoylprotein + NADH + H+  (cytosol)
   Genes: pdag:4362423_00573

16. ATP:L-homoserine O-phosphotransferase, EC 2.7.1.39
   ATP + L-Homoserine → ADP + H+ + O-Phospho-L-homoserine  (cytosol)
   Genes: pdag:4362423_00421

17. O-Phospho-L-homoserine phospho-lyase (adding water), EC 4.2.3.1, 4.2.99.2
   O-Phospho-L-homoserine + H2O → Phosphate + L-Threonine  (cytosol)
   Genes: pdag:4362423_00422

18. L-serine dehydratase, EC 4.3.1.19
   L-Threonine → NH3 + 2-Oxobutyrate  (cytosol)
   Genes: pdag:4362423_01668

19. R09800, EC 3.5.4.44
   Ectoine + H2O ⇌ (2S)-2-acetamido-4-aminobutanoate  (cytosol)
   Genes: htq:FRZ44_35360

20. N2-acetyl-L-2,4-diaminobutanoate amidohydrolase, EC 3.5.1.-, 3.5.1.125
   (2S)-2-acetamido-4-aminobutanoate + H2O ⇌ L-2,4-Diaminobutyrate + Acetate  (cytosol)
   Genes: daa:AKL17_0185

Genes: ocd:FHY55_04750, pdag:4362423_01463, pdag:4362423_02007, pdag:4362423_01331, pdag:4362423_01668, pdag:4362423_00420, pdag:4362423_01292, pdag:4362423_01127, daa:AKL17_0185, pdag:4362423_00810, pdag:4362423_00811, pdag:4362423_01659, kci:CKCE_0405, vhr:AL538_04840, pdag:4362423_00913, pdag:4362423_00573, pdag:4362423_00430, pdag:4362423_01436, phx:KGNDJEFE_01310, pdag:4362423_00422, pdag:4362423_00421, htq:FRZ44_35360, msd:MYSTI_06963